# Cysteine and methionine metabolism - Paenibacillus polymyxa CR1
KEGG pathway ppol00270
Organism: Paenibacillus polymyxa CR1 (Prokaryotes > Bacteria > Bacilli > Paenibacillus)
The steps and any description are KEGG's general ones. This genome's genes are matched to them by orthology.
Class: Metabolism > Amino acid metabolism

Cysteine and methionine are sulfur-containing amino acids. Cysteine is synthesized from serine through different pathways in different organism groups. In bacteria and plants, cysteine is converted from serine (via acetylserine) by transfer of hydrogen sulfide. In animals, methionine-derived homocysteine is used as sulfur source and its condensation product with serine (cystathionine) is converted to cysteine. Cysteine is metabolized to pyruvate in multiple routes. Methionine is an essential amino acid, which animals cannot synthesize. In bacteria and plants, methionine is synthesized from aspartate. S-Adenosylmethionine (SAM), synthesized from methionine and ATP, is a methyl group donor in many important transfer reactions including DNA methylation for regulation of gene expression. SAM may also be used to regenerate methionine in the methionine salvage pathway.

Methionine salvage pathway (module M00034, complete in this genome):
(1) L-Methionine => S-Adenosyl-L-methionine. Orthophosphate + Diphosphate + S-Adenosyl-L-methionine <=> ATP + L-Methionine + H2O (R00177, EC 2.5.1.6). Catalysed by S-adenosylmethionine synthetase: X809_39655.
(2) S-Adenosyl-L-methionine => S-Adenosylmethioninamine. S-Adenosyl-L-methionine + H+ <=> S-Adenosylmethioninamine + CO2 (R00178, EC 4.1.1.50). Catalysed by S-adenosylmethionine decarboxylase: X809_07360, X809_35540.
(3) S-Adenosylmethioninamine => 5'-Methylthioadenosine. S-Adenosylmethioninamine + Putrescine <=> 5'-Methylthioadenosine + Spermidine (R01920, EC 2.5.1.16). Catalysed by spermidine synthase: X809_11955.
(4) 5'-Methylthioadenosine => 5-Methylthio-D-ribose. 5'-Methylthioadenosine + H2O <=> Adenine + 5-Methylthio-D-ribose (R01401, EC 3.2.2.9). Catalysed by adenosylhomocysteine nucleosidase: X809_34170.
(5) 5-Methylthio-D-ribose => S-Methyl-5-thio-D-ribose 1-phosphate. ATP + 5-Methylthio-D-ribose <=> ADP + S-Methyl-5-thio-D-ribose 1-phosphate (R04143, EC 2.7.1.100). Catalysed by 5-methylthioribose kinase: mtnK (X809_08405).
Alternative to steps 4-5: 5'-Methylthioadenosine => S-Methyl-5-thio-D-ribose 1-phosphate. 5'-Methylthioadenosine + Orthophosphate <=> Adenine + S-Methyl-5-thio-D-ribose 1-phosphate (R01402, EC 2.4.2.28). Catalysed by purine-nucleoside/S-methyl-5'-thioadenosine phosphorylase / adenosine deaminase: X809_32635.
(6) S-Methyl-5-thio-D-ribose 1-phosphate <=> S-Methyl-5-thio-D-ribulose 1-phosphate (R04420, EC 5.3.1.23). Catalysed by methylthioribose-1-phosphate isomerase: mtnA (X809_08400).
(7) S-Methyl-5-thio-D-ribulose 1-phosphate => 2,3-Diketo-5-methylthiopentyl-1-phosphate. S-Methyl-5-thio-D-ribulose 1-phosphate <=> 2,3-Diketo-5-methylthiopentyl-1-phosphate + H2O (R07392, EC 4.2.1.109). Catalysed by methylthioribulose-1-phosphate dehydratase: X809_30760.
(8) 2,3-Diketo-5-methylthiopentyl-1-phosphate <=> 2-Hydroxy-3-keto-5-methylthiopentenyl-1-phosphate (R07393, EC 5.3.2.5). Catalysed by 2,3-diketo-5-methylthiopentyl-1-phosphate enolase: mtnW (X809_30750).
(9) 2-Hydroxy-3-keto-5-methylthiopentenyl-1-phosphate => 1,2-Dihydroxy-5-(methylthio)pent-1-en-3-one. 2-Hydroxy-3-keto-5-methylthiopentenyl-1-phosphate + H2O <=> 1,2-Dihydroxy-5-(methylthio)pent-1-en-3-one + Orthophosphate (R07394, EC 3.1.3.87). Catalysed by 2-hydroxy-3-keto-5-methylthiopentenyl-1-phosphate phosphatase: mtnX (X809_30755).
(10) 1,2-Dihydroxy-5-(methylthio)pent-1-en-3-one => 4-Methylthio-2-oxobutanoic acid. 1,2-Dihydroxy-5-(methylthio)pent-1-en-3-one + Oxygen <=> 4-Methylthio-2-oxobutanoic acid + Formate (R07364, EC 1.13.11.54). Catalysed by 1,2-dihydroxy-3-keto-5-methylthiopentene dioxygenase: X809_30105.
(11) 4-Methylthio-2-oxobutanoic acid <=> L-Methionine. L-Glutamine + 4-Methylthio-2-oxobutanoic acid <=> 2-Oxoglutaramate + L-Methionine (R12507, EC 2.6.1.117). Catalysed by L-glutamine---4-(methylsulfanyl)-2-oxobutanoate aminotransferase: X809_34175.

Methionine biosynthesis, aspartate => homoserine => methionine (module M00017, complete in this genome):
(1) L-Aspartate => 4-Phospho-L-aspartate. ATP + L-Aspartate <=> ADP + 4-Phospho-L-aspartate (R00480, EC 2.7.2.4). Catalysed by aspartate kinase: X809_10500, X809_31545.
(2) 4-Phospho-L-aspartate => L-Aspartate 4-semialdehyde. L-Aspartate 4-semialdehyde + Orthophosphate + NADP+ <=> 4-Phospho-L-aspartate + NADPH + H+ (R02291, EC 1.2.1.11). Catalysed by aspartate-semialdehyde dehydrogenase: X809_10495.
(3) L-Aspartate 4-semialdehyde <=> L-Homoserine. L-Homoserine + NAD+ <=> L-Aspartate 4-semialdehyde + NADH + H+ (R01773, EC 1.1.1.3). Catalysed by homoserine dehydrogenase: X809_35395. Alternatively: L-Homoserine + NADP+ <=> L-Aspartate 4-semialdehyde + NADPH + H+ (R01775, EC 1.1.1.3). Catalysed by homoserine dehydrogenase: X809_35395.
(4) L-Homoserine <=> O-Succinyl-L-homoserine. Succinyl-CoA + L-Homoserine <=> CoA + O-Succinyl-L-homoserine (R01777, EC 2.3.1.46). Catalysed by homoserine O-succinyltransferase/O-acetyltransferase: X809_07905.
(5) O-Succinyl-L-homoserine => L-Cystathionine. O-Succinyl-L-homoserine + L-Cysteine <=> L-Cystathionine + Succinate (R03260, EC 2.5.1.48). Catalysed by cystathionine gamma-synthase: X809_07910.
(6) From the product of step 3: L-Homoserine => O-Phospho-L-homoserine. ATP + L-Homoserine <=> ADP + O-Phospho-L-homoserine (R01771, EC 2.7.1.39). Catalysed by homoserine kinase: X809_35390.
(7) O-Phospho-L-homoserine => L-Cystathionine. Reaction R13363. No gene is listed for this step.
(8) L-Cystathionine => L-Homocysteine. L-Cystathionine + H2O <=> L-Homocysteine + Ammonia + Pyruvate (R01286, EC 4.4.1.13). Catalysed by cysteine-S-conjugate beta-lyase: X809_07915.
(9) L-Homocysteine => L-Methionine. 5-Methyltetrahydrofolate + L-Homocysteine <=> Tetrahydrofolate + L-Methionine (R00946, EC 2.1.1.13). Catalysed by 5-methyltetrahydrofolate--homocysteine methyltransferase: X809_30100; methionine synthase / methylenetetrahydrofolate reductase (NADH): X809_31860. Alternatively: 5-Methyltetrahydropteroyltri-L-glutamate + L-Homocysteine <=> Tetrahydropteroyltri-L-glutamate + L-Methionine (R04405, EC 2.1.1.14). Catalysed by 5-methyltetrahydropteroyltriglutamate--homocysteine methyltransferase: X809_40390.

Cysteine biosynthesis, serine => cysteine (module M00021, complete in this genome):
(1) L-Serine <=> O-Acetyl-L-serine. L-Serine + Acetyl-CoA <=> O-Acetyl-L-serine + CoA (R00586, EC 2.3.1.30). Catalysed by serine O-acetyltransferase: X809_39025.
(2) O-Acetyl-L-serine + Hydrogen sulfide => L-Cysteine. O-Acetyl-L-serine + Hydrogen sulfide <=> L-Cysteine + Acetate (R00897, EC 2.5.1.47). Catalysed by cysteine synthase: X809_04330.

Cysteine biosynthesis, methionine => cysteine (module M00609, partly present):
(1) L-Methionine => S-Adenosyl-L-methionine. Reaction R00177 (X809_39655), as in step 1 of module M00034.
(2) S-Adenosyl-L-methionine => S-Adenosyl-L-homocysteine. Reaction R10404. No gene is listed for this step.
(3) S-Adenosyl-L-homocysteine => S-Ribosyl-L-homocysteine. S-Adenosyl-L-homocysteine + H2O <=> S-Ribosyl-L-homocysteine + Adenine (R00194, EC 3.2.2.9). Catalysed by adenosylhomocysteine nucleosidase: X809_34170.
(4) S-Ribosyl-L-homocysteine => L-Homocysteine. S-Ribosyl-L-homocysteine <=> (S)-4,5-Dihydroxypentane-2,3-dione + L-Homocysteine (R01291, EC 4.4.1.21). Catalysed by S-ribosylhomocysteine lyase: X809_02500.
(5) L-Homocysteine => L-Cystathionine. O-Acetyl-L-serine + L-Homocysteine <=> L-Cystathionine + Acetate (R10305, EC 2.5.1.134). Catalysed by cystathionine beta-synthase (O-acetyl-L-serine): X809_11375.
(6) L-Cystathionine <=> L-Cysteine. L-Cystathionine + H2O <=> L-Cysteine + Ammonia + 2-Oxobutanoate (R01001, EC 4.4.1.1). Catalysed by cystathionine gamma-lyase / homocysteine desulfhydrase: X809_11380.

Methionine degradation (module M00035, partly present):
(1) L-Methionine => S-Adenosyl-L-methionine. Reaction R00177 (X809_39655), as in step 1 of module M00034.
(2) S-Adenosyl-L-methionine => S-Adenosyl-L-homocysteine. S-Adenosyl-L-methionine + DNA cytosine <=> S-Adenosyl-L-homocysteine + 5-Methylcytosine in DNA (R04858, EC 2.1.1.37). Catalysed by DNA (cytosine-5)-methyltransferase 1: X809_41810.
(3) S-Adenosyl-L-homocysteine => L-Homocysteine. S-Adenosyl-L-homocysteine + H2O <=> Adenosine + L-Homocysteine (R00192, EC 3.13.2.1). Catalysed by adenosylhomocysteinase: X809_32725.
(4) L-Serine + L-Homocysteine => L-Cystathionine. Reaction R01290. No gene is listed for this step.

Further reactions:
Methanethiol => L-Methionine. O-Acetyl-L-homoserine + Methanethiol <=> L-Methionine + Acetate (R00651, EC 2.5.1.49). Catalysed by O-acetylhomoserine (thiol)-lyase: X809_02300.
5'-Methylthioadenosine => 5'-S-Methyl-5'-thioinosine. 5'-Methylthioadenosine + H2O <=> 5'-S-Methyl-5'-thioinosine + Ammonia (R09660, EC 3.5.4.31). Catalysed by 5-methylthioadenosine/S-adenosylhomocysteine deaminase: X809_30820.
1,2-Dihydroxy-5-(methylthio)pent-1-en-3-one => 3-(Methylthio)propanoate. 1,2-Dihydroxy-5-(methylthio)pent-1-en-3-one + Oxygen <=> 3-(Methylthio)propanoate + Formate + CO (R07363, EC 1.13.11.53). Catalysed by 1,2-dihydroxy-3-keto-5-methylthiopentene dioxygenase: X809_30105.
L-Homocysteine => L-Methionine. S-Methyl-L-methionine + L-Homocysteine <=> 2 L-Methionine (R11063, EC 2.1.1.10). Catalysed by homocysteine S-methyltransferase: mmuM (X809_41310).
S-Inosyl-L-homocysteine => S-Adenosyl-L-homocysteine. S-Adenosyl-L-homocysteine + H2O <=> S-Inosyl-L-homocysteine + Ammonia (R00193, EC 3.5.4.28). Catalysed by 5-methylthioadenosine/S-adenosylhomocysteine deaminase: X809_30820.
L-Homoserine => O-Acetyl-L-homoserine. Acetyl-CoA + L-Homoserine <=> CoA + O-Acetyl-L-homoserine (R01776, EC 2.3.1.31). Catalysed by homoserine O-succinyltransferase/O-acetyltransferase: X809_07905.
O-Acetyl-L-homoserine => L-Homocysteine. O-Acetyl-L-homoserine + Hydrogen sulfide <=> L-Homocysteine + Acetate (R01287, EC 2.5.1.49). Catalysed by O-acetylhomoserine (thiol)-lyase: X809_02300.
O-Acetyl-L-homoserine => L-Homocysteine. O-Acetyl-L-homoserine + Thiosulfate + Thioredoxin + H+ <=> L-Homocysteine + Sulfite + Thioredoxin disulfide + Acetate (R02026). Catalysed by cystathionine gamma-synthase: X809_07910; O-acetylhomoserine (thiol)-lyase: X809_02300.
O-Acetyl-L-homoserine => L-Cystathionine. O-Acetyl-L-homoserine + L-Cysteine <=> L-Cystathionine + Acetate (R03217, EC 2.5.1.48). Catalysed by cystathionine gamma-synthase: X809_07910.
O-Succinyl-L-homoserine => 2-Oxobutanoate. O-Succinyl-L-homoserine + H2O <=> 2-Oxobutanoate + Succinate + Ammonia (R00999, EC 2.5.1.48). Catalysed by cystathionine gamma-synthase: X809_07910.
2-Oxobutanoate <=> (S)-2-Aminobutanoate. (S)-2-Aminobutanoate + 2-Oxoglutarate <=> 2-Oxobutanoate + L-Glutamate (R10991, EC 2.6.1.42). Catalysed by branched-chain amino acid aminotransferase: X809_35380.
O-Succinyl-L-homoserine => L-Homocysteine. O-Succinyl-L-homoserine + Hydrogen sulfide <=> L-Homocysteine + Succinate (R01288, EC 2.5.1.48). Catalysed by cystathionine gamma-synthase: X809_07910.
L-Cysteine <=> Pyruvate. L-Cysteine + H2O <=> Hydrogen sulfide + Pyruvate + Ammonia (R00782, EC 4.4.1.1, 4.4.1.13). Catalysed by cysteine-S-conjugate beta-lyase: X809_07915; cystathionine gamma-lyase / homocysteine desulfhydrase: X809_11380.
Mercaptopyruvate => 3-Mercaptolactate. 3-Mercaptolactate + NAD+ <=> Mercaptopyruvate + NADH + H+ (R03104, EC 1.1.1.27). Catalysed by L-lactate dehydrogenase: ldh (X809_02055), X809_29550.
Mercaptopyruvate => Pyruvate. Mercaptopyruvate + Thioredoxin <=> Hydrogen sulfide + Pyruvate + Thioredoxin disulfide (R03105, EC 2.8.1.2). Catalysed by thiosulfate/3-mercaptopyruvate sulfurtransferase: X809_33535.
L-Cystine => Thiocysteine. L-Cystine + H2O <=> Pyruvate + Ammonia + Thiocysteine (R02408, EC 4.4.1.1, 4.4.1.13). Catalysed by cysteine-S-conjugate beta-lyase: X809_07915; cystathionine gamma-lyase / homocysteine desulfhydrase: X809_11380.
L-Serine => Dehydroalanine. L-Serine <=> Dehydroalanine + H2O (R00590, EC 4.3.1.17). Catalysed by L-serine dehydratase: X809_01740, X809_01745.
O-Phospho-L-serine <=> 3-Phosphonooxypyruvate. O-Phospho-L-serine + 2-Oxoglutarate <=> 3-Phosphonooxypyruvate + L-Glutamate (R04173, EC 2.6.1.52). Catalysed by phosphoserine aminotransferase: X809_07990.
3-Phosphonooxypyruvate <=> 3-Phospho-D-glycerate. 3-Phospho-D-glycerate + NAD+ <=> 3-Phosphonooxypyruvate + NADH + H+ (R01513, EC 1.1.1.95). Catalysed by D-3-phosphoglycerate dehydrogenase / 2-oxoglutarate reductase: X809_31180.
O-Phospho-L-serine => L-Cysteine. O-Phospho-L-serine + Hydrogen sulfide <=> L-Cysteine + Orthophosphate (R07274, EC 2.5.1.47). Catalysed by cysteine synthase: X809_04330.
L-Methionine S-oxide => L-Methionine. L-Methionine + Thioredoxin disulfide + H2O <=> L-Methionine S-oxide + Thioredoxin (R02025, EC 1.8.4.14). Catalysed by L-methionine (R)-S-oxide reductase: X809_03270.
(2R)-3-Sulfolactate <=> 3-Sulfopyruvate. (2R)-3-Sulfolactate + NAD+ <=> 3-Sulfopyruvate + NADH + H+ (R07136, EC 1.1.1.37). Catalysed by malate dehydrogenase: X809_08645.

Compounds on the reference map, across all species:
S-Adenosyl-L-methionine; S-Adenosyl-L-homocysteine; Pyruvate; L-Alanine; L-Aspartate; Glutathione; Sulfate; L-Serine; L-Methionine; Sulfite; L-Cysteine; 2-Oxobutanoate; L-Homocysteine; 5'-Methylthioadenosine; 3-Phospho-D-glycerate; L-Homoserine; Hydrogen sulfide; Methanethiol; L-Aspartate 4-semialdehyde; L-Cystine; L-Cysteate; 3-Sulfino-L-alanine; D-Cysteine; Mercaptopyruvate; O-Acetyl-L-serine; O-Phospho-L-serine; O-Acetyl-L-homoserine; O-Succinyl-L-homoserine; S-Adenosylmethioninamine; 4-Methylthio-2-oxobutanoic acid; 1-Aminocyclopropane-1-carboxylate; L-Homocystine; Thiocysteine; Dehydroalanine; L-Cystathionine; (S)-2-Aminobutanoate; L-Methionine S-oxide; 4-Phospho-L-aspartate; 5-Methylthio-D-ribose; N-Formylmethionine; 3-Phosphonooxypyruvate; S-Inosyl-L-homocysteine; S-Ribosyl-L-homocysteine; S-Methyl-5-thio-D-ribose 1-phosphate; S-Methyl-5-thio-D-ribulose 1-phosphate; Nicotianamine; Aminoacyl-L-methionine; S-Glutathionyl-L-cysteine; 3-Sulfinylpyruvate; 3-Sulfopyruvate; 3-Mercaptolactate; S-Sulfo-L-cysteine; Ethylene; 3-(Methylthio)propanoate; Sulfur dioxide; 1-Deoxy-D-xylulose 5-phosphate; HSO3-; (S)-3-Sulfolactate; (2R)-3-Sulfolactate; 1,2-Dihydroxy-5-(methylthio)pent-1-en-3-one; 2,3-Diketo-5-methylthiopentyl-1-phosphate; 2-Hydroxy-3-keto-5-methylthiopentenyl-1-phosphate; N-Acyl-L-homoserine lactone; 5'-S-Methyl-5'-thioinosine; gamma-L-Glutamyl-L-2-aminobutyrate; Ophthalmate; S-Methyl-1-thio-D-xylulose 5-phosphate

Modules complete in this genome:
Cysteine biosynthesis, serine => cysteine (M00021)
Methionine salvage pathway (M00034)
Methionine biosynthesis, aspartate => homoserine => methionine (M00017)

Related pathways:
Glycolysis / Gluconeogenesis; Alanine, aspartate and glutamate metabolism; Glycine, serine and threonine metabolism; Valine, leucine and isoleucine biosynthesis; Taurine and hypotaurine metabolism; Glutathione metabolism; Pyruvate metabolism; Propanoate metabolism; Pantothenate and CoA biosynthesis; Terpenoid backbone biosynthesis; Sulfur metabolism
